Glyoxylate cycle in Kiloniella spongiae

Class: Carbohydrate metabolism. Proteins placed by automatic annotation (unreviewed entries).

Sub-pathway: (S)-malate from isocitrate
Step 2 of 2: malate synthase (EC 2.3.3.9). Genes: glcB (WH96_18930, A0A0H2MAK8)
  glyoxylate + acetyl-CoA + H2O = (S)-malate + CoA + H(+) [RHEA:18181]
